MapMan bin: Vesicle trafficking > post-Golgi trafficking > vesicle tethering > Golgin-mediated tethering
Species: Acer truncatum
Database: MapMan bin assignment (PLAZA 5.0)
Identifier: 22.3.4.10
Parent bin: Vesicle trafficking > post-Golgi trafficking > vesicle tethering
Child terms with annotated genes: Vesicle trafficking > post-Golgi trafficking > vesicle tethering > Golgin-mediated tethering > golgin (GRIP) (2); Vesicle trafficking > post-Golgi trafficking > vesicle tethering > Golgin-mediated tethering > golgin (CASP) (3); Vesicle trafficking > post-Golgi trafficking > vesicle tethering > Golgin-mediated tethering > golgin (GC1) (1); Vesicle trafficking > post-Golgi trafficking > vesicle tethering > Golgin-mediated tethering > golgin (GC2) (1); Vesicle trafficking > post-Golgi trafficking > vesicle tethering > Golgin-mediated tethering > golgin (GC3/GC4) (1); Vesicle trafficking > post-Golgi trafficking > vesicle tethering > Golgin-mediated tethering > golgin (GC5/TMF) (1); Vesicle trafficking > post-Golgi trafficking > vesicle tethering > Golgin-mediated tethering > golgin (GC6) (1)

Vesicle trafficking > post-Golgi trafficking > vesicle tethering > Golgin-mediated tethering > golgin (GRIP) (2):
Atru.chr3.956, Atru.chr3.968

Vesicle trafficking > post-Golgi trafficking > vesicle tethering > Golgin-mediated tethering > golgin (CASP) (3):
Atru.chr9.1054 Atru.chr9.1055 Atru.chr9.792

Vesicle trafficking > post-Golgi trafficking > vesicle tethering > Golgin-mediated tethering > golgin (GC1) (1):
- Atru.chr7.1446

Vesicle trafficking > post-Golgi trafficking > vesicle tethering > Golgin-mediated tethering > golgin (GC2) (1):
- Atru.chr9.1748

Vesicle trafficking > post-Golgi trafficking > vesicle tethering > Golgin-mediated tethering > golgin (GC3/GC4) (1):
- Atru.chr5.592

Vesicle trafficking > post-Golgi trafficking > vesicle tethering > Golgin-mediated tethering > golgin (GC5/TMF) (1):
- Atru.chr1.3345

Vesicle trafficking > post-Golgi trafficking > vesicle tethering > Golgin-mediated tethering > golgin (GC6) (1):
Atru.chr6.2426
